Target: Gdf10
Organism: Mus musculus (translated from human by orthology)
Evidence: text mining, prediction, high-throughput screens or automatic expansion of pathway diagrams; not curated as such by hand
Identifier: P97737
Protein name: Growth/differentiation factor 10

Text-mined or predicted regulation:
- Transcription factors without a cited paper, each regulates transcription of Gdf10: Cebpa, Ctcf, Egr1, Esr1, Ets1, Fos, Foxa1, Hnf4a, Stat1, Tfap2c [PAZAR, DoRothEA confidence D]